Organism: Aspergillus uvarum CBS 121591. Proteins placed by automatic annotation (unreviewed entries).

Member: pyruvate, water dikinase (EC 2.7.9.2). Genes: BO82DRAFT_428847 (A0A319CJN9)
  pyruvate + ATP + H2O = phosphoenolpyruvate + AMP + phosphate + 2 H(+) [RHEA:11364]
Member: triose-phosphate isomerase (EC 5.3.1.1). Genes: BO82DRAFT_437242 (A0A319CAZ7), BO82DRAFT_352816 (A0A319CG74)
  D-glyceraldehyde 3-phosphate = dihydroxyacetone phosphate [RHEA:18585]
Member: phosphoenolpyruvate carboxykinase (ATP) (EC 4.1.1.49). Genes: BO82DRAFT_394883 (A0A319CHR8)
  oxaloacetate + ATP = phosphoenolpyruvate + ADP + CO2 [RHEA:18617]
Member: pyruvate carboxylase (EC 6.4.1.1). Genes: BO82DRAFT_359900 (A0A319BTE3)
  hydrogencarbonate + pyruvate + ATP = oxaloacetate + ADP + phosphate + H(+) [RHEA:20844]

Pathway: gluconeogenesis (carbohydrate biosynthesis) in Aspergillus uvarum CBS 121591.
